MapMan bin: Protein modification > phosphorylation > CK protein kinase superfamily > protein kinase (CKL)
Species: Asparagus officinalis
Database: MapMan bin assignment (PLAZA 5.0)
Identifier: 18.4.4.1
Parent bin: Protein modification > phosphorylation > CK protein kinase superfamily

Genes assigned to this bin (6):
- evm.TU.AsparagusV1_01.1864.V1.1
- evm.TU.AsparagusV1_06.993.V1.1
- evm.TU.AsparagusV1_06.1503.V1.1
- evm.TU.AsparagusV1_01.1438.V1.1
- evm.TU.AsparagusV1_03.1427.V1.1
- evm.TU.AsparagusV1_05.2031.V1.1
